Citrate cycle (TCA cycle) - Streptomyces caniscabiei
KEGG pathway scae00020
Organism: Streptomyces caniscabiei (Prokaryotes > Bacteria > Actinomycetota > Streptomyces)
Projected from a reference pathway through KEGG orthologs, so not all of it need apply to this organism.
Class: Metabolism > Carbohydrate metabolism

[Citrate cycle (TCA cycle, Krebs cycle) (module M00009, complete in this genome)]
(1) Acetyl-CoA + Oxaloacetate <=> Citrate. Citrate + CoA <=> Acetyl-CoA + H2O + Oxaloacetate (R00351, EC 2.3.3.1). Catalysed by citrate synthase: IHE65_25215, IHE65_28890, IHE65_00410.
(2) Citrate <=> Isocitrate. Citrate <=> cis-Aconitate + H2O (R01325, EC 4.2.1.3). Catalysed by aconitate hydratase: acnA (IHE65_10450), acnA (IHE65_01375). Then: Isocitrate <=> cis-Aconitate + H2O (R01900, EC 4.2.1.3). Catalysed by aconitate hydratase: acnA. Alternatively: Citrate <=> Isocitrate (R01324, EC 4.2.1.3). Catalysed by aconitate hydratase: acnA.
(3) Isocitrate => 2-Oxoglutarate. Isocitrate + NADP+ <=> Oxalosuccinate + NADPH + H+ (R01899, EC 1.1.1.42). Catalysed by isocitrate dehydrogenase: IHE65_05185. Then: Oxalosuccinate <=> 2-Oxoglutarate + CO2 (R00268, EC 1.1.1.42). Catalysed by isocitrate dehydrogenase: IHE65_05185. Alternatively: Isocitrate + NADP+ <=> 2-Oxoglutarate + CO2 + NADPH + H+ (R00267, EC 1.1.1.42). Catalysed by isocitrate dehydrogenase: IHE65_05185.
(4) 2-Oxoglutarate + Enzyme N6-(lipoyl)lysine => [Dihydrolipoyllysine-residue succinyltransferase] S-succinyldihydrolipoyllysine. 2-Oxoglutarate + Thiamin diphosphate <=> 3-Carboxy-1-hydroxypropyl-ThPP + CO2 (R00621, EC 1.2.4.2). Catalysed by multifunctional 2-oxoglutarate metabolism enzyme: IHE65_13880. Then: 3-Carboxy-1-hydroxypropyl-ThPP + Enzyme N6-(lipoyl)lysine <=> [Dihydrolipoyllysine-residue succinyltransferase] S-succinyldihydrolipoyllysine + Thiamin diphosphate (R03316, EC 1.2.4.2). Catalysed by multifunctional 2-oxoglutarate metabolism enzyme: IHE65_13880. Alternatively: 2-Oxoglutarate + Enzyme N6-(lipoyl)lysine <=> [Dihydrolipoyllysine-residue succinyltransferase] S-succinyldihydrolipoyllysine + CO2 (R01700, EC 1.2.4.2). Catalysed by multifunctional 2-oxoglutarate metabolism enzyme: IHE65_13880.
(5) [Dihydrolipoyllysine-residue succinyltransferase] S-succinyldihydrolipoyllysine <=> Succinyl-CoA + Enzyme N6-(dihydrolipoyl)lysine. Succinyl-CoA + Enzyme N6-(dihydrolipoyl)lysine <=> CoA + [Dihydrolipoyllysine-residue succinyltransferase] S-succinyldihydrolipoyllysine (R02570, EC 2.3.1.61). Catalysed by multifunctional 2-oxoglutarate metabolism enzyme: IHE65_13880.
(6) Enzyme N6-(dihydrolipoyl)lysine <=> Enzyme N6-(lipoyl)lysine. Enzyme N6-(dihydrolipoyl)lysine + NAD+ <=> Enzyme N6-(lipoyl)lysine + NADH + H+ (R07618, EC 1.8.1.4). Catalysed by dihydrolipoyl dehydrogenase: lpdA (IHE65_32855), lpdA (IHE65_01460).
* Alternative to steps 4-5: 2-Oxoglutarate <=> Succinyl-CoA. 2 Reduced ferredoxin + Succinyl-CoA + CO2 + 2 H+ <=> 2 Oxidized ferredoxin + 2-Oxoglutarate + CoA (R01197, EC 1.2.7.11, 1.2.7.3). Catalysed by 2-oxoglutarate/2-oxoacid ferredoxin oxidoreductase subunit alpha: IHE65_17820; 2-oxoglutarate/2-oxoacid ferredoxin oxidoreductase subunit beta: IHE65_17825.
(7) Succinyl-CoA <=> Succinate. ATP + Succinate + CoA <=> ADP + Orthophosphate + Succinyl-CoA (R00405, EC 6.2.1.5). Catalysed by succinyl-CoA synthetase alpha subunit: sucD (IHE65_16910), sucD (IHE65_06640); succinyl-CoA synthetase beta subunit: sucC (IHE65_16915), sucC (IHE65_06645).
(8) Succinate <=> Fumarate. Quinone + Succinate <=> Hydroquinone + Fumarate (R02164, EC 1.3.5.1). Catalysed by succinate dehydrogenase flavoprotein subunit: IHE65_14820, sdhA (IHE65_16635), IHE65_04975; succinate dehydrogenase iron-sulfur subunit: IHE65_14825, IHE65_16640, IHE65_04970; succinate dehydrogenase cytochrome b subunit: sdhC (IHE65_16625), IHE65_04980; succinate dehydrogenase membrane anchor subunit: IHE65_16630.
(9) Fumarate <=> (S)-Malate. (S)-Malate <=> Fumarate + H2O (R01082, EC 4.2.1.2). Catalysed by fumarate hydratase, class I: IHE65_15790; fumarate hydratase, class II: IHE65_15795.
(10) (S)-Malate <=> Oxaloacetate. (S)-Malate + NAD+ <=> Oxaloacetate + NADH + H+ (R00342, EC 1.1.1.37). Catalysed by malate dehydrogenase: IHE65_16830.

[Pyruvate oxidation, pyruvate => acetyl-CoA (module M00307, complete in this genome)]
(1) Pyruvate + Thiamin diphosphate => 2-(alpha-Hydroxyethyl)thiamine diphosphate. Pyruvate + Thiamin diphosphate <=> 2-(alpha-Hydroxyethyl)thiamine diphosphate + CO2 (R00014, EC 1.2.4.1). Catalysed by pyruvate dehydrogenase E1 component: aceE (IHE65_31545), aceE (IHE65_32840).
(2) 2-(alpha-Hydroxyethyl)thiamine diphosphate + Enzyme N6-(lipoyl)lysine <=> [Dihydrolipoyllysine-residue acetyltransferase] S-acetyldihydrolipoyllysine + Thiamin diphosphate (R03270, EC 1.2.4.1). Catalysed by pyruvate dehydrogenase E1 component: aceE.
(3) [Dihydrolipoyllysine-residue acetyltransferase] S-acetyldihydrolipoyllysine <=> Acetyl-CoA + Enzyme N6-(dihydrolipoyl)lysine. Acetyl-CoA + Enzyme N6-(dihydrolipoyl)lysine <=> CoA + [Dihydrolipoyllysine-residue acetyltransferase] S-acetyldihydrolipoyllysine (R02569, EC 2.3.1.12). Catalysed by pyruvate dehydrogenase E2 component (dihydrolipoyllysine-residue acetyltransferase): sucB (IHE65_32850), IHE65_01035.
* Alternative to steps 1-3: Pyruvate => Acetyl-CoA. Pyruvate + CoA + NAD+ <=> Acetyl-CoA + CO2 + NADH + H+ (R00209, EC 1.2.1.104). Catalysed by pyruvate dehydrogenase E1 component: aceE; dihydrolipoyl dehydrogenase: lpdA; pyruvate dehydrogenase E2 component (dihydrolipoyllysine-residue acetyltransferase): sucB, IHE65_01035. Alternatively: 2 Reduced ferredoxin + Acetyl-CoA + CO2 + 2 H+ <=> 2 Oxidized ferredoxin + Pyruvate + CoA (R01196, EC 1.2.7.11). Catalysed by 2-oxoglutarate/2-oxoacid ferredoxin oxidoreductase subunit alpha: IHE65_17820; 2-oxoglutarate/2-oxoacid ferredoxin oxidoreductase subunit beta: IHE65_17825.
(4) Enzyme N6-(dihydrolipoyl)lysine <=> Enzyme N6-(lipoyl)lysine. Reaction R07618 (lpdA), as in step 6 of module M00009.

[Further reactions]
* Oxaloacetate => Phosphoenolpyruvate. GTP + Oxaloacetate <=> GDP + Phosphoenolpyruvate + CO2 (R00431, EC 4.1.1.32). Catalysed by phosphoenolpyruvate carboxykinase (GTP): IHE65_16105.
* Oxaloacetate => Phosphoenolpyruvate. ITP + Oxaloacetate <=> IDP + Phosphoenolpyruvate + CO2 (R00726, EC 4.1.1.32). Catalysed by phosphoenolpyruvate carboxykinase (GTP): IHE65_16105.
* Pyruvate => Oxaloacetate. ATP + Pyruvate + HCO3- <=> ADP + Orthophosphate + Oxaloacetate (R00344, EC 6.4.1.1). Catalysed by pyruvate carboxylase: IHE65_40740.

[Modules complete in this genome]
* Citrate cycle, first carbon oxidation, oxaloacetate => 2-oxoglutarate (M00010)
* Citrate cycle, second carbon oxidation, 2-oxoglutarate => oxaloacetate (M00011)
* Gluconeogenesis, oxaloacetate => fructose-6P (M00003)
* Citrate cycle (TCA cycle, Krebs cycle) (M00009)
* Pyruvate oxidation, pyruvate => acetyl-CoA (M00307)
